Pathway: Carbapenem biosynthesis - Xanthomonas rydalmerensis
KEGG pathway xry00332
Organism: Xanthomonas rydalmerensis (Prokaryotes > Bacteria > other Gammaproteobacteria > Xanthomonas)
Derived from the reference map by orthology, which does not show that the pathway is active here.
Only part of this genome's gene assignments is listed here.
Class: Metabolism > Biosynthesis of other secondary metabolites

Carbapenems are broad-spectrum beta-lactam antibiotics, which are often considered as the antibiotics of last resort. A naturally occurring carbapenem, thienamycin, was first discovered in Streptomyces cattleya. This diagram shows how a simple carbapenem, carbapenem-3-carboxylate, is synthesized from malonyl-CoA and pyrroline-5-carboxylate. For structurally complex carbapenems, such as thienamycin, olivanic acid, epi-thienamycin and carbapenems of the OA-6129 group, uncertainty remains about the mechanism and timing for the inversion of the C-5 carbapenam bridgehead, the desaturation of the C-2/C-3 bond and the attachment of the C-2 and C-6 side chains.

## Reactions
  L-Glutamate => L-Glutamyl 5-phosphate. ATP + L-Glutamate <=> ADP + L-Glutamyl 5-phosphate (R00239, EC 2.7.2.11). Catalysed by glutamate 5-kinase: proB (QN244_12815).
